UMP biosynthesis via salvage pathway in Streptomyces griseorubiginosus

Class: Pyrimidine metabolism. Proteins placed by automatic annotation (unreviewed entries).

Sub-pathway: UMP from uracil
Step 1 of 1: uracil phosphoribosyltransferase (EC 2.4.2.9). Genes: upp (AQJ54_32020, A0A101RUK0)
  UMP + diphosphate = 5-phospho-alpha-D-ribose 1-diphosphate + uracil [RHEA:13017]
